Organism: Pediococcus acidilactici DSM 20284. Proteins placed by automatic annotation (unreviewed entries).

Member: glycine hydroxymethyltransferase (EC 2.1.2.1). Genes: glyA (HMPREF0623_0770, E0NF40)
  (6R)-5,10-methylene-5,6,7,8-tetrahydrofolate + glycine + H2O = (6S)-5,6,7,8-tetrahydrofolate + L-serine [RHEA:15481]
Member: formate--tetrahydrofolate ligase (EC 6.3.4.3). Genes: fhs (HMPREF0623_0384, E0NDL2)
  (6S)-5,6,7,8-tetrahydrofolate + formate + ATP = (6R)-10-formyltetrahydrofolate + ADP + phosphate [RHEA:20221]
Member: methenyltetrahydrofolate cyclohydrolase (EC 3.5.4.9); methylenetetrahydrofolate dehydrogenase (NADP(+)) (EC 1.5.1.5). Genes: folD (HMPREF0623_0202, E0NEZ0)
  (6R)-5,10-methenyltetrahydrofolate + H2O = (6R)-10-formyltetrahydrofolate + H(+) [RHEA:23700]
  (6R)-5,10-methylene-5,6,7,8-tetrahydrofolate + NADP(+) = (6R)-5,10-methenyltetrahydrofolate + NADPH [RHEA:22812]

Pathway: tetrahydrofolate interconversion (one-carbon metabolism) in Pediococcus acidilactici DSM 20284.
